Organism: Gossypium hirsutum
Source: MapMan bin assignment (PLAZA 5.0)

Genes assigned to this bin (2):
- Gohir.A05G074000
- Gohir.D05G076900

MapMan bin: Coenzyme metabolism > pyridoxalphosphate biosynthesis > pyridoxal 5'-phosphate synthase complex > glutaminase component
Identifier: 7.7.1.2
Parent bin: Coenzyme metabolism > pyridoxalphosphate biosynthesis > pyridoxal 5'-phosphate synthase complex
